Organism: Candidatus Erwinia dacicola. Proteins placed by automatic annotation (unreviewed entries).

Member: glycine hydroxymethyltransferase (EC 2.1.2.1). Genes: glyA1 (ACZ87_02811, A0A1E7Z2K7)
  (6R)-5,10-methylene-5,6,7,8-tetrahydrofolate + glycine + H2O = (6S)-5,6,7,8-tetrahydrofolate + L-serine [RHEA:15481]
Member: methylenetetrahydrofolate reductase (NADH) (EC 1.5.1.54); methylenetetrahydrofolate reductase [NAD(P)H] (EC 1.5.1.20). Genes: metF (ACZ87_01026, A0A1E7Z409)
  (6S)-5-methyl-5,6,7,8-tetrahydrofolate + NAD(+) = (6R)-5,10-methylene-5,6,7,8-tetrahydrofolate + NADH + H(+) [RHEA:19821]
Member: methenyltetrahydrofolate cyclohydrolase (EC 3.5.4.9); methylenetetrahydrofolate dehydrogenase (NADP(+)) (EC 1.5.1.5). Genes: folD (ACZ87_02966, A0A1E7Z520)
  (6R)-5,10-methenyltetrahydrofolate + H2O = (6R)-10-formyltetrahydrofolate + H(+) [RHEA:23700]
  (6R)-5,10-methylene-5,6,7,8-tetrahydrofolate + NADP(+) = (6R)-5,10-methenyltetrahydrofolate + NADPH [RHEA:22812]

Pathway: tetrahydrofolate interconversion (one-carbon metabolism) in Candidatus Erwinia dacicola.
